A KEGG organism pathway
Organism: Mixta calida (Prokaryotes > Bacteria > Enterobacteria > Mixta)
Genes are placed on KEGG's reference pathway by orthology. The organism may not use every step.

Reaction sequence 1:
Step 1: Acetyl-CoA <=> Acetyl phosphate. Acetyl-CoA + Orthophosphate <=> CoA + Acetyl phosphate (R00230, EC 2.3.1.8). Catalysed by phosphate acetyltransferase: C2E16_14570.
Step 2: Acetyl phosphate <=> Acetate. ATP + Acetate <=> ADP + Acetyl phosphate (R00315, EC 2.7.2.1). Catalysed by acetate kinase: C2E16_14565.

Further reactions:
* Taurine => 5-L-Glutamyl-taurine. (5-L-Glutamyl)-peptide + Taurine <=> Peptide + 5-L-Glutamyl-taurine (R01687, EC 2.3.2.2). Catalysed by gamma-glutamyltranspeptidase / glutathione hydrolase: C2E16_01670.
* Taurine => Aminoacetaldehyde + Sulfite. Taurine + 2-Oxoglutarate + Oxygen <=> Sulfite + Aminoacetaldehyde + Succinate + CO2 (R05320, EC 1.14.11.17). Catalysed by taurine dioxygenase: C2E16_02030.

The pathway described above: Taurine and hypotaurine metabolism - Mixta calida
KEGG pathway pcd00430
Class: Metabolism > Metabolism of other amino acids

Modules complete in this genome:
* Phosphate acetyltransferase-acetate kinase pathway, acetyl-CoA => acetate (M00579)
